DTTP biosynthesis in Morganella morganii subsp. morganii KT

Class: Pyrimidine metabolism. Proteins placed by automatic annotation (unreviewed entries).

Member: thymidylate synthase (EC 2.1.1.45). Genes: thyA (MU9_903, M1S5V9)
  dUMP + (6R)-5,10-methylene-5,6,7,8-tetrahydrofolate = 7,8-dihydrofolate + dTMP [RHEA:12104]
